One subsystem of AGORA2 Myroides odoratimimus PR63039, a genome-scale metabolic model of Myroides odoratimimus PR63039, version 2.01: 5 reactions and 5 genes.
Reactions are grouped by the subsystem they have in other AGORA2 strains.

1. (5-Glutamyl)-peptide:amino-acid 5-glutamyltransferase, EC 2.3.2.2
   L-3-Cyanoalanine + L-glutamate + H+ ⇌ gamma-Glutamyl-beta-cyanoalanine + H2O  (cytoplasm)
   Genes: Myroides_odoratimimus_PR63039__.RAST.CDS.2287

2. (5-Glutamyl)-peptide:amino-acid 5-glutamyltransferase, EC 2.3.2.2
   L-3-Cyanoalanine + L-glutamate + 2 H+ → gamma-Glutamyl-3-aminopropiononitrile + CO2 + H2O  (cytoplasm)
   Genes: Myroides_odoratimimus_PR63039__.RAST.CDS.2287

3. Alanyl Aminopeptidase (Cys-Gly), EC 3.4.11.1, 3.4.11.2, 3.4.11.23, 3.4.13.-, 3.4.13.18
   L-cysteinylglycine + H2O → L-cysteine + Glycine  (cytoplasm)
   Genes: Myroides_odoratimimus_PR63039__.RAST.CDS.1497 or Myroides_odoratimimus_PR63039__.RAST.CDS.530 or Myroides_odoratimimus_PR63039__.RAST.CDS.2569

4. Gamma-glutamyltransferase, EC 2.3.2.2
   L-cysteinylglycine + L-glutamate → Reduced glutathione + H2O  (cytoplasm)
   Genes: Myroides_odoratimimus_PR63039__.RAST.CDS.2287

5. Glutathione Peroxidase, EC 1.11.1.9
   2 Reduced glutathione + Hydrogen peroxide → Oxidized glutathione + 2 H2O  (cytoplasm)
   Genes: Myroides_odoratimimus_PR63039__.RAST.CDS.3547

Genes: Myroides_odoratimimus_PR63039__.RAST.CDS.2287, Myroides_odoratimimus_PR63039__.RAST.CDS.1497, Myroides_odoratimimus_PR63039__.RAST.CDS.530, Myroides_odoratimimus_PR63039__.RAST.CDS.2569, Myroides_odoratimimus_PR63039__.RAST.CDS.3547

Subsystem: Glutathione metabolism